Pathway: Xylene degradation - Mycetohabitans endofungorum B60
KEGG pathway menf00622
Organism: Mycetohabitans endofungorum B60
Genes are placed on KEGG's reference pathway by orthology. The organism may not use every step.
Only part of this genome's gene assignments is listed here.
Class: Metabolism > Xenobiotics biodegradation and metabolism

## Reactions
* 4-Hydroxy-2-oxopentanoate => Pyruvate + Acetaldehyde. Acetaldehyde + Pyruvate <=> 4-Hydroxy-2-oxopentanoate (R00750, EC 4.1.3.39). Catalysed by 4-hydroxy 2-oxovalerate aldolase: dmpG (IHE33_08410).
